One subsystem of 2489010.4 (emmamglass/ProbioticsAndWomensHealth), a genome-scale metabolic model of Klebsiella africana: 4 reactions and 6 genes.
The model file names no subsystems; reactions are grouped by the subsystem or pathway that their identifiers have in BiGG, VMH, KEGG or MetaCyc, so a group may be only a fragment of its pathway.
Identifiers like kpu:KP1_3973 are KEGG genes, often of other species, which seem to stand in for this genome's matching genes.

1. 3-hydroxy-5-methylhex-4-enoyl-CoA hydro-lyase, EC 4.2.1.-, 4.2.1.17
   (2E)-5-Methylhexa-2,4-dienoyl-CoA + H2O <-> 3-Hydroxy-5-methylhex-4-enoyl-CoA  (cytosol)
   Genes: kpu:KP1_3973 or kqv:B8P98_26540 or kqv:B8P98_15245

2. 3-hydroxy-5-methylhex-4-enoyl-CoA:NAD+ oxidoreductase, EC 1.1.1.35
   3-Hydroxy-5-methylhex-4-enoyl-CoA + NAD <-> 5-Methyl-3-oxo-4-hexenoyl-CoA + NADH + H+  (cytosol)
   Genes: kpu:KP1_3973 or kqv:B8P98_26540

3. 3-methylcrotonyl-CoA:acetyl-CoA C-acyltransferase, EC 2.3.1.-, 2.3.1.16
   CoA + 5-Methyl-3-oxo-4-hexenoyl-CoA <-> Acetyl-CoA + Dimethylacryloyl-CoA  (cytosol)
   Genes: kpu:KP1_3974 or kqu:AVR78_05555 or kpp:A79E_2693

4. 7-methyl-3-oxo-6-octenoyl-CoA:acetyl-CoA C-acyltransferase, EC 2.3.1.-, 2.3.1.16
   7-Methyl-3-oxo-6-octenoyl-CoA + CoA <-> 5-Methylhex-4-enoyl-CoA + Acetyl-CoA  (cytosol)
   Genes: kpu:KP1_3974 or kqu:AVR78_05555 or kpp:A79E_2693

Genes: kpu:KP1_3973, kqv:B8P98_26540, kqv:B8P98_15245, kpu:KP1_3974, kqu:AVR78_05555, kpp:A79E_2693

Subsystem: Geraniol degradation